Organism: Tepidimonas taiwanensis. Proteins placed by automatic annotation (unreviewed entries).

Sub-pathway: D-alanine from L-alanine
Step 1 of 1: alanine racemase (EC 5.1.1.1). Genes: dadX (Ttaiw_01757, A0A554X4S8)
  L-alanine = D-alanine [RHEA:20249]

Pathway: D-alanine biosynthesis (amino-acid biosynthesis) in Tepidimonas taiwanensis.
